One subsystem of EMBL GEMs Paenibacillus macerans 8244, a genome-scale metabolic model of Paenibacillus macerans 8244: 28 reactions and 25 genes.
The model file names no subsystems; reactions are grouped by the subsystem or pathway that their identifiers have in BiGG, VMH, KEGG or MetaCyc, so a group may be only a fragment of its pathway.

- S-Adenosyl-L-methionine + H+ → S-Adenosylmethioninamine + CO2 in the cytosol. Adenosylmethionine decarboxylase (EC 4.1.1.50), encoded by speD [WP_036620469_1] or speD [WP_036624997_1].
- S-Adenosylmethioninamine + Putrescine → 5-Methylthioadenosine + H+ + Spermidine in the cytosol. Spermidine synthase (EC 2.5.1.16), encoded by speE [WP_036618018_1] or DYE26_RS06460 [WP_036623040_1].
- 5-Methylthioadenosine + H2O → 5-Methylthio-D-ribose + Adenine in the cytosol. Methylthioadenosine nucleosidase (EC 3.2.2.9), encoded by DYE26_RS01275 [WP_036621532_1] or DYE26_RS10945 [WP_036624066_1].
- 5-Methylthio-D-ribose + ATP → ADP + H+ + 5-Methylthio-5-deoxy-D-ribose 1-phosphate in the cytosol. 5-methylthioribose kinase (EC 2.7.1.100), no gene assigned.
- 5-Methylthio-5-deoxy-D-ribose 1-phosphate ⇌ 5-Methylthio-5-deoxy-D-ribulose 1-phosphate in the cytosol. 5-methylthioribose-1-phosphate isomerase (EC 5.3.1.23), no gene assigned.
- 5-Methylthio-5-deoxy-D-ribulose 1-phosphate → H2O + 2,3-diketo-5-methylthio-1-phosphopentane in the cytosol. 5-Methylthio-5-deoxy-D-ribulose 1-phosphate dehydratase (EC 4.2.1.109), encoded by mtnB [WP_036623785_1].
- H2O + O2 + 2,3-diketo-5-methylthio-1-phosphopentane → Formate + 2 H+ + Phosphate + 2-keto-4-methylthiobutyrate in the cytosol. 2,3-diketo-5-methylthio-1-phosphopentane degradation reaction, no gene assigned.
- L-Glutamate + 2-keto-4-methylthiobutyrate → 2-Oxoglutarate + L-Methionine in the cytosol. 2-keto-4-methylthiobutyrate transamination (EC 2.6.1.5, 2.6.1.57), encoded by DYE26_RS16300 [WP_036625504_1].
- N2-Acetyl-L-ornithine + 2-Oxoglutarate ⇌ N-Acetyl-L-glutamate 5-semialdehyde + L-Glutamate in the cytosol. Acetylornithine transaminase (EC 2.6.1.11), encoded by DYE26_RS26885 [WP_082207644_1].
- N-Acetyl-L-glutamate 5-semialdehyde + NADP+ + Phosphate ⇌ N-Acetyl-L-glutamyl 5-phosphate + H+ + NADPH in the cytosol. N-acetyl-g-glutamyl-phosphate reductase (EC 1.2.1.38), encoded by argC [WP_036619367_1].
- N-Acetyl-L-glutamate 5-semialdehyde + H2O → Acetate + L-Glutamate 5-semialdehyde in the cytosol. N-acetylornithine deacetylase, no gene assigned.
- L-Glutamate 5-semialdehyde → 1-Pyrroline-5-carboxylate + H+ + H2O in the cytosol. L-glutamate 5-semialdehyde dehydratase (spontaneous), spontaneous (no gene).
- 1-Pyrroline-5-carboxylate + 2 H2O + NAD+ → L-Glutamate + H+ + NADH in the cytosol. 1-pyrroline-5-carboxylate dehydrogenase (EC 1.5.1.12), encoded by pruA [WP_036618920_1].
- Acetyl-CoA + L-Glutamate → N-Acetyl-L-glutamate + CoA + H+ in the cytosol. N-acetylglutamate synthase (EC 2.3.1.1), encoded by argJ [WP_036619368_1] or DYE26_RS00355 [WP_036621250_1].
- N-Acetyl-L-glutamate + ATP → N-Acetyl-L-glutamyl 5-phosphate + ADP in the cytosol. Acetylglutamate kinase (EC 2.7.2.8), encoded by argB [WP_036619370_1].
- ATP + L-Glutamate → ADP + L-Glutamate 5-phosphate in the cytosol. Glutamate 5-kinase (EC 2.7.2.11), encoded by proB [WP_036623782_1].
- L-Glutamate 5-phosphate + H+ + NADPH → L-Glutamate 5-semialdehyde + NADP+ + Phosphate in the cytosol. Glutamate-5-semialdehyde dehydrogenase (EC 1.2.1.41), encoded by DYE26_RS09230 [WP_036623783_1].
- 1-Pyrroline-5-carboxylate + 2 H+ + NADPH → NADP+ + L-Proline in the cytosol. Pyrroline-5-carboxylate reductase (EC 1.5.1.2), encoded by proC [WP_036623784_1] or proC [WP_036626227_1] or WP_082208035.1.
- 1-Pyrroline-5-carboxylate + 2 H+ + NADH → NAD+ + L-Proline in the cytosol. Pyrroline-5-carboxylate reductase(nadh) (EC 1.5.99.8), encoded by proC [WP_036626227_1] or WP_082208035.1.
- 3 H2O + 2 NAD+ + 2,3-diketo-5-methylthio-1-phosphopentane → Formate + 4 H+ + 2 NADH + Phosphate + 2-keto-4-methylthiobutyrate in the cytosol. 2,3-diketo-5-methylthio-1-phosphopentane degradation reaction, no gene assigned.
- 5-Methylthioadenosine + Phosphate → Adenine + 5-Methylthio-5-deoxy-D-ribose 1-phosphate in the cytosol. 5  methylthioadenosine phosphorylase (EC 2.4.2.28), no gene assigned.
- H2O + L-Prolinylglycine → Glycine + L-Proline in the cytosol. Aminopeptidase (pro-gly), encoded by DYE26_RS02050 [WP_036621808_1].
- 2 ATP + L-Glutamine + H2O + Bicarbonate → 2 ADP + Carbamoyl phosphate + L-Glutamate + 2 H+ + Phosphate in the cytosol. Carbamoyl-phosphate synthase (glutamine-hydrolysing) (EC 6.3.5.5), encoded by carA [WP_036621443_1] and carB [WP_036621445_1].
- Carbamoyl phosphate + Ornithine ⇌ L-Citrulline + H+ + Phosphate in the cytosol. Ornithine carbamoyltransferase (EC 2.1.3.3), encoded by argF [WP_036619372_1].
- L-Aspartate + ATP + L-Citrulline → AMP + N(omega)-(L-Arginino)succinate + H+ + Diphosphate in the cytosol. Argininosuccinate synthase (EC 6.3.4.5), encoded by DYE26_RS26895 [WP_036627455_1].
- N(omega)-(L-Arginino)succinate ⇌ L-Arginine + Fumarate in the cytosol. Argininosuccinate lyase (EC 4.3.2.1), encoded by argH [WP_036619373_1].
- L-Arginine + H+ → Agmatine + CO2 in the cytosol. Arginine decarboxylase (EC 4.1.1.19), encoded by DYE26_RS01205 [WP_036621504_1].
- H2O + NAD+ + Succinic semialdehyde → 2 H+ + NADH + Succinate in the cytosol. Succinate-semialdehyde dehydrogenase (NAD) (EC 1.2.1.24), encoded by DYE26_RS15080 [WP_036625103_1].

Genes: argB, argJ, DYE26_RS00355, DYE26_RS26885, speD, argC, DYE26_RS02050, DYE26_RS01205, argH, DYE26_RS26895, carA, carB, DYE26_RS09230, proB, mtnB, DYE26_RS01275, DYE26_RS10945, argF, pruA, proC, WP_082208035.1, speE, DYE26_RS06460, DYE26_RS15080, DYE26_RS16300

Subsystem: Arginine and proline metabolism